16S rRNA modification in Roseburia hominis A2-183

Genome GCF_000225345.1 (Clostridia); 10 of 16 orthologous groups present.

- RsmA, 16S rRNA A1518 and A1519 N6-dimethyltransferase RsmA/KsgA/DIM1 (COG0030; EC 2.1.1.182): RHOM_RS00575 (WP_014078329.1, 292 aa), RHOM_RS00840 (WP_242823177.1, 574 aa)
- RsmB, 16S rRNA C967 or C1407 C5-methylase, RsmB/RsmF family (COG0144; EC 2.1.1.176): RHOM_RS05840 (WP_014079356.1, 469 aa), RHOM_RS09775 (WP_014080148.1, 444 aa)
- RsmD, 16S rRNA G966 N2-methylase RsmD (COG0742; EC 2.1.1.171): RHOM_RS07190 (WP_014079626.1, 183 aa)
- RsmE, 16S rRNA U1498 N3-methylase RsmE (COG1385; EC 2.1.1.193): RHOM_RS05350 (WP_044024863.1, 256 aa)
- RsmG, 16S rRNA G527 N7-methylase RsmG (COG0357; EC 2.1.1.170): RHOM_RS16375 (WP_014081348.1, 244 aa)
- RmsH, 16S rRNA C1402 N4-methylase RsmH (COG0275; EC 2.1.1.199): RHOM_RS09015 (WP_014079991.1, 312 aa), RHOM_RS14530 (WP_014081053.1, 350 aa)
- RsmI, 16S rRNA C1402 (ribose-2'-O) methylase RsmI (COG0313; EC 2.1.1.198): RHOM_RS16180 (WP_044025111.1, 279 aa)
- RimM, 16S rRNA maturation factor RimM (COG0806): RHOM_RS09565 (WP_014080105.1, 173 aa)
- RsuA, 16S rRNA U516 or 23S rRNA U2605 pseudouridylate synthase RsuA (COG1187; EC 5.4.99.19): RHOM_RS07220 (WP_014079632.1, 245 aa), RHOM_RS08675 (WP_014079924.1, 254 aa)
- YbeY, 16S rRNA maturation RNase YbeY (COG0319): RHOM_RS07565 (WP_014079702.1, 166 aa)
Not found in this genome: RsmC (COG2813), IMP4 (COG2136), Nop10 (COG2260), Tsr3 (COG2042), GAR1 (COG3277), RlmE (COG0293)
